A KEGG organism pathway
Organism: Kluyvera genomosp. 3 (Prokaryotes > Bacteria > Enterobacteria > Kluyvera)
Projected from a reference pathway through KEGG orthologs, so not all of it need apply to this organism.
Only part of this genome's gene assignments is listed here.

Genes:
GY169_03960: ornithine decarboxylase [K01581; EC 4.1.1.17]
speF (GY169_16830): (GenBank) ornithine decarboxylase SpeF [K01581; EC 4.1.1.17]

Name of this pathway: Efferocytosis - Kluyvera genomosp. 3
KEGG pathway kgn04148
Class: Cellular Processes > Transport and catabolism
